# Hormone signaling - Nestor notabilis (Kea)
KEGG pathway nnt04081
Organism: Nestor notabilis (Kea) (Eukaryotes > Animals > Birds > Psittaciformes)
Genes are placed on KEGG's reference pathway by orthology. The organism may not use every step.
Class: Environmental Information Processing > Signaling molecules and interaction

Interactions and regulation (reference wiring, genes placed by orthology):
Key: -> activation, -| inhibition, => induced expression, =| repressed expression, --- binding, -+- dissociation, ..> indirect effect, -/- lost interaction, ... state change.
TRH -> TRHR/104400225 [TRHR]
TRHR/104400225 [TRHR] -> GNAQ group (GNAQ, GNB1, GNB3, GNB4, GNB5, GNG4, GNG5, GNG7, GNG10, GNG11, GNG12, GNG13, GNGT2, 104406567 [GNA11], 104404153 [GNA14], 104402721 [GNG2])
GNAQ group -> PLCB4/PLCB2/104408755 [PLCB]
104409375 [NPPA] -> NPR3
NPR3 -> GNAI2 group (GNAI2, GNAI1, GNB1, GNB3, GNB4, GNB5, GNG4, GNG5, GNG7, GNG10, GNG11, GNG12, GNG13, GNGT2, 104411629 [GNAI], 104410682 [GNAO], 104402721 [GNG2])
GNAI2 group -| ADCY1 group (ADCY1, ADCY2, ADCY7, 104413857 [ADCY5])
ADCY1 group -> 3',5'-Cyclic AMP
3',5'-Cyclic AMP -> 104409789 [PKA]
Urodilatin -> NPR3
SST -> SSTR2 group (SSTR2, SSTR3, SSTR5, 104400036 [SSTR1])
SSTR2 group -> GNAI2 group
GNRH1 -> 104401146 [GNRHR]/104411874 [GNRHR]
104401146 [GNRHR]/104411874 [GNRHR] -> GNAQ group; GNAS group (GNAS, GNB1, GNB3, GNB4, GNB5, GNG4, GNG5, GNG7, GNG10, GNG11, GNG12, GNG13, GNGT2, 104402721 [GNG2])
GNAS group -> ADCY1 group
UCN3 -> CRHR1/CRHR2
CRHR1/CRHR2 -> GNAQ group; GNAI2 group; GNAS group
GHRHR -> GNAS group
NPPC/104402948 [NPPC] -> 104401798 [NPR2]/104410094 [NPR2]; NPR3
104401798 [NPR2]/104410094 [NPR2] -> 3',5'-Cyclic GMP
3',5'-Cyclic GMP -> PRKG2
L-Noradrenaline/L-Adrenaline -> ADRA1A/ADRA1B/ADRA1D; ADRA2A/ADRA2C; 104408574 [ADRB2]
104408574 [ADRB2] -> GNAS group; GNAI2 group
ADRA2A/ADRA2C -> GNAI2 group
ADRA1A/ADRA1B/ADRA1D -> GNAQ group
PRLH -> 104401896 [PRLHR]/104402092 [PRLHR]/104412397 [PRLHR]
104401896 [PRLHR]/104402092 [PRLHR]/104412397 [PRLHR] -> GNAQ group; GNAI2 group
104400096 [HCRTR2] -> GNAQ group; GNAS group
AGT -> AGTR1; AGTR2
AGTR2 -> GNAI2 group
GNAI2 group -> NOS1
AGTR1 -> GNAQ group
Dopamine -> DRD1 group (DRD1, DRD5, 104401391 [DRD5], 104405828 [DRD5]); DRD2/DRD3/DRD4; the complex of DRD1 + DRD2
DRD2/DRD3/DRD4 -> GNAI2 group
DRD1 group -> GNAS group
DRD1 -> GNAQ group
DRD1 --- DRD2
PMCH -> MCHR2/104401748 [MCHR1]/104403375 [MCHR1]
MCHR2/104401748 [MCHR1]/104403375 [MCHR1] -> GNAQ group; GNAI2 group
OXT -> OXTR
OXTR -> GNAQ group
104403728 [AVPR2] -> GNAQ group
IGF1/IGF2 -> IGF1R
IGF1R -> IRS1/104413293 [IRS2]
IRS1/104413293 [IRS2] -> PIK3CB group (PIK3CB, PIK3CD, PIK3CA, PIK3R3, PIK3R1, 104413180 [PIK3R1_2_3])
INS -> INSR
INSR -> IRS1/104413293 [IRS2]
GCG -> 104406602 [GCGR]
104406602 [GCGR] -> GNAS group; GNAQ group
PENK -> OPRK1 group (OPRK1, OPRM1, OPRL1, 104405252 [OPRD1])
OPRK1 group -> GNAQ group; GNAI2 group
TSHB/CGA -> TSHR
TSHR -> GNAS group; GNAQ group
104410485 [GH] -> GHR
beta-Endorphin -> OPRK1 group
IAPP -> RAMP1/104399305 [CALCR]/104403783 [RAMP3]
RAMP1/104399305 [CALCR]/104403783 [RAMP3] -> GNAS group
GHRL -> GHSR
GHSR -> GNAS group; GNAQ group
CGA -> LHCGR
LHCGR -> GNAS group; GNAQ group
alpha-Melanotropin/beta-Melanotropin/gamma-Melanotropin -> MC1R group (MC1R, MC2R, MC3R, MC4R, MC5R)
MC1R group -> GNAS group; GNAI2 group; GNAQ group
Corticotropin -> MC1R group
3',5'-Cyclic AMP -> RAPGEF4
104402028 [GUCA2] -> GUCY2C
GUCY2C -> 3',5'-Cyclic GMP
CCK -> CCKAR
CCKAR -> GNAQ group; GNA12 group (GNA12, GNA13, GNB1, GNB3, GNB4, GNB5, GNG4, GNG5, GNG7, GNG10, GNG11, GNG12, GNG13, GNGT2, 104402721 [GNG2])
GNA12 group -> RHOA
PRL -> PRLR/104403984 [PRLR]
Triiodothyronine -> 104408361 [THRA]/104404519 [THRB]
104412277 [VIP] -> VIPR2/104399361 [VIPR1]/104413194 [VIPR1]
VIPR2/104399361 [VIPR1]/104413194 [VIPR1] -> GNAS group; GNAI2 group; GNAQ group
Glucagon-like peptide 1 -> GLP1R
GLP1R -> GNAS group; GNAQ group
CALCB -> 104399305 [CALCR]
104399305 [CALCR] -> GNAS group; GNAI2 group; GNAQ group
Triiodothyronine -> ITGAV/ITGB3
ITGAV/ITGB3 -> PLCB4/PLCB2/104408755 [PLCB]; SRC
Thyroxine -> ITGAV/ITGB3
Calcitonin gene-related peptide 1/Calcitonin gene-related peptide 2 -> 104399305 [CALCR]
Estradiol-17beta -> ESR2; GPER1
GPER1 -> GNAS group
ESR2 -> SRC
SRC -> PIK3CB group
SMAD1/SMAD9/104402064 [SMAD5] -> SMAD4
PTH -> 104408976 [PTH1R]/104412030 [PTH1R]
104408976 [PTH1R]/104412030 [PTH1R] -> GNAQ group; GNAS group
PTHLH/104408694 [PTHLH] -> 104408976 [PTH1R]/104412030 [PTH1R]
104404934 [ADIPOQ] -> ADIPOR1/ADIPOR2
ADIPOR1/ADIPOR2 -> APPL1
APPL1 -> STK11

Genes:
TRH (104400619): thyrotropin releasing hormone [K05253]
104400225: thyrotropin-releasing hormone receptor-like [K04282]
TRHR (104411948): thyrotropin-releasing hormone receptor [K04282]
GNAQ (104402875): guanine nucleotide-binding protein G(q) subunit alpha [K04634]
104406567: guanine nucleotide-binding protein subunit alpha-11 isoform X1 [K04635]
104404153: LOW QUALITY PROTEIN: guanine nucleotide-binding protein subunit alpha-14-like [K04636]
GNB1 (104410886): guanine nucleotide-binding protein G(I)/G(S)/G(T) subunit beta-1 [K04536]
GNB3 (104400615): guanine nucleotide-binding protein G(I)/G(S)/G(T) subunit beta-3 isoform X1 [K07825]
GNB4 (104410558): guanine nucleotide-binding protein subunit beta-4 isoform X1 [K04538]
GNB5 (104399558): guanine nucleotide-binding protein subunit beta-5 [K04539]
104402721: guanine nucleotide-binding protein G(I)/G(S)/G(O) subunit gamma-2 isoform X1 [K07826]
GNG4 (104406344): guanine nucleotide-binding protein G(I)/G(S)/G(O) subunit gamma-4 [K04541]
GNG5 (104410137): guanine nucleotide-binding protein G(I)/G(S)/G(O) subunit gamma-5 [K04542]
GNG7 (104413339): guanine nucleotide-binding protein G(I)/G(S)/G(O) subunit gamma-7 [K04543]
GNG10 (104403945): guanine nucleotide-binding protein G(I)/G(S)/G(O) subunit gamma-10 [K04545]
GNG11 (104411196): guanine nucleotide-binding protein G(I)/G(S)/G(O) subunit gamma-11 [K04546]
GNG12 (104401977): guanine nucleotide-binding protein G(I)/G(S)/G(O) subunit gamma-12 [K04347]
GNG13 (104401565): guanine nucleotide-binding protein G(I)/G(S)/G(O) subunit gamma-13 [K04547]
GNGT2 (104407262): guanine nucleotide-binding protein G(I)/G(S)/G(O) subunit gamma-T2 [K04549]
PLCB4 (104407434): 1-phosphatidylinositol 4,5-bisphosphate phosphodiesterase beta-4 isoform X1 [K05858; EC 3.1.4.11]
PLCB2 (104407607): 1-phosphatidylinositol 4,5-bisphosphate phosphodiesterase beta-2 [K05858; EC 3.1.4.11]
104408755: LOW QUALITY PROTEIN: 1-phosphatidylinositol 4,5-bisphosphate phosphodiesterase beta-1-like [K05858; EC 3.1.4.11]
GHRHR (104409950): growth hormone-releasing hormone receptor [K04584]
GNAS (104408591): guanine nucleotide-binding protein G(s) subunit alpha isoform X1 [K04632]
ADCY1 (104406517): adenylate cyclase type 1 [K08041; EC 4.6.1.1]
ADCY2 (104405117): adenylate cyclase type 2 [K08042; EC 4.6.1.1]
104413857: LOW QUALITY PROTEIN: adenylate cyclase type 5-like [K08045; EC 4.6.1.1]
ADCY7 (104406202): adenylate cyclase type 7 [K08047; EC 4.6.1.1]
104409789: cAMP-dependent protein kinase catalytic subunit beta [K04345; EC 2.7.11.11]
SST (104409971): somatostatin [K05237]
104400036: somatostatin receptor type 1 [K04217]
SSTR2 (104405983): somatostatin receptor type 2 [K04218]
SSTR3 (104401381): somatostatin receptor type 3 [K04219]
SSTR5 (104410171): somatostatin receptor type 5 [K04221]
GNAI2 (104409663): guanine nucleotide-binding protein G(i) subunit alpha-2 [K04630]
104411629: guanine nucleotide-binding protein G(k) subunit alpha-like [K04630]
GNAI1 (104412669): guanine nucleotide-binding protein G(i) subunit alpha-1 [K04630]
104410682: guanine nucleotide-binding protein G(o) subunit alpha [K04534]
GNRH1 (104413188): progonadoliberin-1 [K05252]
104401146: gonadotropin-releasing hormone II receptor-like [K04280]
104411874: gonadotropin-releasing hormone II receptor-like [K04280]
UCN3 (104408310): urocortin-3 [K05257]
CRHR1 (104408321): corticotropin-releasing factor receptor 1 [K04578]
CRHR2 (104408554): corticotropin-releasing factor receptor 2 [K04579]
PRLH (104402925): prolactin-releasing peptide [K05269]
104401896: prolactin-releasing peptide receptor-like [K04314]
104402092: prolactin-releasing peptide receptor-like [K04314]
104412397: prolactin-releasing peptide receptor-like [K04314]
104400096: orexin receptor type 2-like [K04239]
PMCH (104403083): pro-MCH [K05229]
104401748: melanin-concentrating hormone receptor 1-like [K04320]
104403375: melanin-concentrating hormone receptor 1-like [K04320]
MCHR2 (104408854): LOW QUALITY PROTEIN: melanin-concentrating hormone receptor 2 [K05054]
OXT (104399411): oxytocin-neurophysin 1 [K05243]
OXTR (104401339): oxytocin receptor [K04229]
104403728: [Arg8]-vasotocin receptor-like [K04228]
POMC (104405822): LOW QUALITY PROTEIN: pro-opiomelanocortin [K05228]
PENK (104401196): proenkephalin-A [K18832]
104405252: LOW QUALITY PROTEIN: delta-type opioid receptor-like [K04213]
OPRK1 (104400571): kappa-type opioid receptor [K04214]
OPRM1 (104405596): mu-type opioid receptor [K04215]
OPRL1 (104411983): nociceptin receptor [K04216]
TSHB (104410855): thyrotropin subunit beta [K05251]
CGA (104409954): glycoprotein hormones alpha chain [K08522]
TSHR (104413148): thyrotropin receptor [K04249]
104410485: somatotropin [K05438]
GHR (104407771): growth hormone receptor [K05080]
FSHB (104402486): follitropin subunit beta [K05250]
RAPGEF4 (104401272): rap guanine nucleotide exchange factor 4 [K04351]
LHCGR (104402751): LOW QUALITY PROTEIN: lutropin-choriogonadotropic hormone receptor [K04248]
MC1R (104402824): LOW QUALITY PROTEIN: melanocyte-stimulating hormone receptor [K04199]
MC2R (104403636): adrenocorticotropic hormone receptor [K04200]
MC3R (104402531): melanocortin receptor 3 [K04201]
MC4R (104399008): melanocortin receptor 4 [K04202]
MC5R (104401310): melanocortin receptor 5 [K04203]
PRL (104401064): prolactin [K05439]
PRLR (104403711): prolactin receptor [K05081]
104403984: prolactin receptor-like [K05081]
SLC16A2 (104411846): monocarboxylate transporter 8 [K08231]
104409845: solute carrier organic anion transporter family member 1C1-like isoform X1 [K08747]
104410240: solute carrier organic anion transporter family member 1C1-like [K08747]
104408361: thyroid hormone receptor alpha [K05547]
104404519: thyroid hormone receptor beta isoform X1 [K08362]
DIO1 (104405298): LOW QUALITY PROTEIN: type I iodothyronine deiodinase [K01562; EC 1.21.99.4]
DIO2 (104407934): LOW QUALITY PROTEIN: type II iodothyronine deiodinase [K17904; EC 1.21.99.4]
ITGAV (104400010): integrin alpha-V [K06487]
ITGB3 (104410905): integrin beta-3 [K06493]
SRC (104407970): LOW QUALITY PROTEIN: proto-oncogene tyrosine-protein kinase Src [K05704; EC 2.7.10.2]
CALCB (104413427): calcitonin gene-related peptide 2 isoform X1 [K12332]
104399305: calcitonin gene-related peptide type 1 receptor-like [K04576]
PTH (104399469): parathyroid hormone [K05261]
PTHLH (104405668): parathyroid hormone-related protein [K22608]
104408976: parathyroid hormone/parathyroid hormone-related peptide receptor-like [K04585]
104412030: parathyroid hormone/parathyroid hormone-related peptide receptor-like [K04585]
104409375: natriuretic peptides A [K12334]
104402948: C-type natriuretic peptide 2-like [K12336]
NPPC (104404387): C-type natriuretic peptide [K12336]
104401798: LOW QUALITY PROTEIN: atrial natriuretic peptide receptor 2-like [K12324; EC 4.6.1.2]
104410094: LOW QUALITY PROTEIN: atrial natriuretic peptide receptor 2-like [K12324; EC 4.6.1.2]
NPR3 (104406421): atrial natriuretic peptide receptor 3 [K12325]
PRKG2 (104400050): cGMP-dependent protein kinase 2 isoform X1 [K19477; EC 2.7.11.12]
ADRA1A (104407244): alpha-1A adrenergic receptor [K04135]
ADRA1B (104401001): alpha-1B adrenergic receptor [K04136]
ADRA1D (104406735): LOW QUALITY PROTEIN: alpha-1D adrenergic receptor [K04137]
ADRA2A (104405967): alpha-2A adrenergic receptor [K04138]
ADRA2C (104413409): alpha-2C adrenergic receptor [K04140]
104408574: beta-2 adrenergic receptor-like [K04142]
DRD1 (104400937): D(1A) dopamine receptor [K04144]
DRD2 (104405834): D(2) dopamine receptor isoform X1 [K04145]
DRD3 (104401305): D(3) dopamine receptor [K04146]
DRD4 (104412238): D(4) dopamine receptor [K04147]
104401391: D(1) dopamine receptor-like [K05840]
104405828: D(1C) dopamine receptor-like [K05840]
DRD5 (104410950): D(1B) dopamine receptor [K05840]
AGT (104404820): angiotensinogen [K09821]
AGTR1 (104401211): type-1 angiotensin II receptor [K04166]
AGTR2 (104410708): type-2 angiotensin II receptor [K04167]
NOS1 (104404829): nitric oxide synthase, brain isoform X1 [K13240; EC 1.14.13.39]
SLC40A1 (104402927): solute carrier family 40 member 1 [K14685]
104406806: hephaestin-like protein 1 [K14735; EC 1.16.3.1]
HEPH (104412560): hephaestin [K14735; EC 1.16.3.1]
IGF1 (104412813): LOW QUALITY PROTEIN: insulin-like growth factor I [K05459]
IGF2 (104411430): insulin-like growth factor II [K13769]
IGF1R (104402233): insulin-like growth factor 1 receptor [K05087; EC 2.7.10.1]
IRS1 (104412554): LOW QUALITY PROTEIN: insulin receptor substrate 1 [K16172]
104413293: insulin receptor substrate 2-B-like [K07187]
PIK3CB (104399557): phosphatidylinositol 4,5-bisphosphate 3-kinase catalytic subunit beta isoform isoform X1 [K00922; EC 2.7.1.153]
PIK3CD (104404492): phosphatidylinositol 4,5-bisphosphate 3-kinase catalytic subunit delta isoform [K00922; EC 2.7.1.153]
PIK3CA (104408510): LOW QUALITY PROTEIN: phosphatidylinositol 4,5-bisphosphate 3-kinase catalytic subunit alpha isoform [K00922; EC 2.7.1.153]
PIK3R3 (104403579): phosphatidylinositol 3-kinase regulatory subunit gamma [K02649]
PIK3R1 (104410866): phosphatidylinositol 3-kinase regulatory subunit alpha isoform X1 [K02649]
104413180: LOW QUALITY PROTEIN: phosphatidylinositol 3-kinase regulatory subunit beta-like [K02649]
INS (104404955): insulin [K04526]
INSR (104407859): insulin receptor [K04527; EC 2.7.10.1]
GCG (104400746): glucagon [K05259]
104406602: glucagon receptor-like [K04583]
IAPP (104409987): islet amyloid polypeptide [K08039]
RAMP1 (104402146): receptor activity-modifying protein 1 [K08447]
104403783: receptor activity-modifying protein 3-like [K08449]
GHRL (104402466): LOW QUALITY PROTEIN: appetite-regulating hormone [K05254]
GHSR (104413312): growth hormone secretagogue receptor type 1 [K04284]
GNA12 (104404855): LOW QUALITY PROTEIN: guanine nucleotide-binding protein subunit alpha-12 [K04346]
GNA13 (104406093): guanine nucleotide-binding protein subunit alpha-13 [K04639]
RHOA (104401830): transforming protein RhoA [K04513]
CCK (104401137): cholecystokinin [K05226]
CCKAR (104404965): cholecystokinin receptor type A [K04194]
104402028: guanylin-like [K25556]
GUCY2C (104412743): heat-stable enterotoxin receptor [K12320; EC 4.6.1.2]
GIP (104399413): gastric inhibitory polypeptide [K05258]
GLP1R (104406511): glucagon-like peptide 1 receptor [K04581]
104412277: VIP peptides [K05264]
104399361: vasoactive intestinal polypeptide receptor-like [K04589]
104413194: vasoactive intestinal polypeptide receptor 1-like [K04589]
VIPR2 (104407884): vasoactive intestinal polypeptide receptor 2 [K04590]
104405131: activin receptor type-1-like [K04675; EC 2.7.11.30]
104400200: bone morphogenetic protein receptor type-1A-like [K04673; EC 2.7.11.30]
BMPR1B (104409964): bone morphogenetic protein receptor type-1B [K13578; EC 2.7.11.30]
SMAD1 (104406774): mothers against decapentaplegic homolog 1 [K04676]
104402064: mothers against decapentaplegic homolog 5 isoform X1 [K16790]
SMAD9 (104410543): mothers against decapentaplegic homolog 9 isoform X1 [K16791]
SMAD4 (104407820): mothers against decapentaplegic homolog 4 [K04501]
ESR2 (104405771): estrogen receptor beta [K08551]
GPER1 (104400503): G-protein coupled estrogen receptor 1 [K04246]
104404934: adiponectin-like [K07296]
ADIPOR1 (104404627): adiponectin receptor protein 1 [K07297]
ADIPOR2 (104413828): adiponectin receptor protein 2 [K07297]
APPL1 (104405447): DCC-interacting protein 13-alpha [K08733]
STK11 (104411558): serine/threonine-protein kinase STK11 [K07298; EC 2.7.11.1]
LEPR (104405946): leptin receptor [K05062]
THPO (104402265): thrombopoietin [K06854]
104408694: parathyroid hormone-related protein-like [K22608]
